β-alanine biosynthesis II

Organism: Zea mays P39
Source: MaizeGDB_E2P2_P39 E2P2 pathway table (computationally predicted pathway/genome database)

Identifier: PWY-3941
Synonyms: β-alanine biosynthesis from proprionate
Pathway class: β Alanine Biosynthesis
Evidence in the reference record: curator inference

Summary (from the reference record of this pathway):
General information: The existence of a biosynthetic pathway from propionate leading to the formation of β-alanine has been shown to exist in bacteria and plants [PMID 13905315]. In several plants, the synthesis of β-alanine from propionate has been shown by radiotracer ([14C]-propionate) experiments [PMID 13905315]. The exact intermediate steps of the biosynthesis are uncertain and almost no enzyme information is available for this pathway at the time of this review.

Steps:
1. coenzyme A + propanoate + ATP => propanoyl-CoA + diphosphate + AMP (EC 6.2.1.17; PROPIONATE--COA-LIGASE-RXN)
   enzyme: propionate--CoA ligase, encoded by Zm00040ab332050
2. propanoyl-CoA + an oxidized electron-transfer flavoprotein + H+ => acryloyl-CoA + a reduced electron-transfer flavoprotein (EC 1.3.8.1; PROPCOASYN-RXN)
   no enzyme is linked to this step in the database
3. acryloyl-CoA + H2O <=> 3-hydroxypropanoyl-CoA (EC 4.2.1.116; RXN-6383)
   enzyme: 3-hydroxypropionyl-CoA dehydratase, encoded by Zm00040ab266040, Zm00040ab306290
4. 3-hydroxypropanoyl-CoA + H2O => H+ + 3-hydroxypropanoate + coenzyme A (EC 3.1.2.4; RXN-6384)
   enzyme: 3-hydroxyisobutyryl-CoA hydrolase, encoded by Zm00040ab024340, Zm00040ab123860, Zm00040ab123900, Zm00040ab163720, Zm00040ab338910, Zm00040ab410220, Zm00040ab435790
5. 3-hydroxypropanoate + NAD+ => 3-oxopropanoate + NADH + H+ (EC 1.1.1.59; 3-HYDROXYPROPIONATE-DEHYDROGENASE-RXN)
   no enzyme is linked to this step in the database
6. 3-oxopropanoate + L-alanine => β-alanine + pyruvate (EC 2.6.1.18; 2.6.1.18-RXN)
   no enzyme is linked to this step in the database

Genes (10): Zm00040ab332050, Zm00040ab266040, Zm00040ab306290, Zm00040ab024340, Zm00040ab123860, Zm00040ab123900, Zm00040ab163720, Zm00040ab338910, Zm00040ab410220, Zm00040ab435790
